# Tbx22
Organism: Rattus norvegicus (translated from human by orthology)
Identifier: A0A0G2JUM5

Regulation collected from pathway and interaction resources:
Ets1 induces transcription of Tbx22 [SIGNOR; PMID 25373698]